Glycolate biosynthesis in Pseudomonas taiwanensis

Class: Organic acid metabolism. Proteins placed by automatic annotation (unreviewed entries).

Sub-pathway: glycolate from 2-phosphoglycolate
Step 1 of 1: phosphoglycolate phosphatase (EC 3.1.3.18). Genes: ICN73_04430 (A0A7L9GI36)
  2-phosphoglycolate + H2O = glycolate + phosphate [RHEA:14369]
